A KEGG organism pathway
Organism: Desulfitobacterium hafniense DCB-2 (Prokaryotes > Bacteria > Clostridia > Desulfitobacterium)
Genes are placed on KEGG's reference pathway by orthology. The organism may not use every step.

Reaction sequence 1 (genes listed for only part of it):
1. CO2 + D-Ribulose 1,5-bisphosphate => 3-Phospho-D-glycerate. Reaction R00024. No gene is listed for this step.
2. 3-Phospho-D-glycerate => 3-Phospho-D-glyceroyl phosphate. ATP + 3-Phospho-D-glycerate <=> ADP + 3-Phospho-D-glyceroyl phosphate (R01512, EC 2.7.2.3). Catalysed by phosphoglycerate kinase: Dhaf_4718.
3. 3-Phospho-D-glyceroyl phosphate => D-Glyceraldehyde 3-phosphate. D-Glyceraldehyde 3-phosphate + Orthophosphate + NAD+ <=> 3-Phospho-D-glyceroyl phosphate + NADH + H+ (R01061, EC 1.2.1.12). Catalysed by glyceraldehyde 3-phosphate dehydrogenase (phosphorylating): Dhaf_2637, Dhaf_2756, Dhaf_2781.
4. D-Glyceraldehyde 3-phosphate <=> Glycerone phosphate (R01015, EC 5.3.1.1). Catalysed by triosephosphate isomerase (TIM): Dhaf_2635, Dhaf_4717.
5. D-Glyceraldehyde 3-phosphate + Glycerone phosphate => D-Fructose 1,6-bisphosphate. D-Fructose 1,6-bisphosphate <=> Glycerone phosphate + D-Glyceraldehyde 3-phosphate (R01068, EC 4.1.2.13). Catalysed by fructose-bisphosphate aldolase, class II: Dhaf_4839.
6. D-Fructose 1,6-bisphosphate => D-Fructose 6-phosphate. D-Fructose 1,6-bisphosphate + H2O <=> D-Fructose 6-phosphate + Orthophosphate (R00762, EC 3.1.3.11). Catalysed by fructose-1,6-bisphosphatase II: Dhaf_4837.
7. D-Fructose 6-phosphate + D-Glyceraldehyde 3-phosphate <=> D-Erythrose 4-phosphate + D-Xylulose 5-phosphate (R01067, EC 2.2.1.1). Catalysed by transketolase: Dhaf_4744, Dhaf_4745.
8. D-Erythrose 4-phosphate + Glycerone phosphate => Sedoheptulose 1,7-bisphosphate. Sedoheptulose 1,7-bisphosphate <=> Glycerone phosphate + D-Erythrose 4-phosphate (R01829, EC 4.1.2.13). Catalysed by fructose-bisphosphate aldolase, class II: Dhaf_4839.
9. From the product of step 7: D-Erythrose 4-phosphate + D-Fructose 6-phosphate => Sedoheptulose 7-phosphate + D-Glyceraldehyde 3-phosphate. Sedoheptulose 7-phosphate + D-Glyceraldehyde 3-phosphate <=> D-Erythrose 4-phosphate + D-Fructose 6-phosphate (R08575, EC 2.2.1.2). Catalysed by transaldolase: Dhaf_4838.
10. From the product of step 8: Sedoheptulose 1,7-bisphosphate => Sedoheptulose 7-phosphate. Reaction R01845. No gene is listed for this step.
11. Sedoheptulose 7-phosphate + D-Glyceraldehyde 3-phosphate <=> D-Ribose 5-phosphate + D-Xylulose 5-phosphate (R01641, EC 2.2.1.1). Catalysed by transketolase: Dhaf_4744, Dhaf_4745.
12. D-Ribose 5-phosphate <=> D-Ribulose 5-phosphate (R01056, EC 5.3.1.6). Catalysed by ribose 5-phosphate isomerase B: Dhaf_4828.
13. From the product of step 11: D-Xylulose 5-phosphate => D-Ribulose 5-phosphate. D-Ribulose 5-phosphate <=> D-Xylulose 5-phosphate (R01529, EC 5.1.3.1). Catalysed by ribulose-phosphate 3-epimerase: Dhaf_3842.
14. D-Ribulose 5-phosphate => D-Ribulose 1,5-bisphosphate. Reaction R01523. No gene is listed for this step.

Further reactions:
  Oxaloacetate => (S)-Malate. (S)-Malate + NAD+ <=> Oxaloacetate + NADH + H+ (R00342, EC 1.1.1.37). Catalysed by malate dehydrogenase: Dhaf_1799.
  Pyruvate => Phosphoenolpyruvate. ATP + Pyruvate + Orthophosphate <=> AMP + Phosphoenolpyruvate + Diphosphate (R00206, EC 2.7.9.1). Catalysed by pyruvate, orthophosphate dikinase: Dhaf_4251.
  Oxaloacetate => Phosphoenolpyruvate. ATP + Oxaloacetate <=> ADP + Phosphoenolpyruvate + CO2 (R00341, EC 4.1.1.49). Catalysed by phosphoenolpyruvate carboxykinase (ATP): Dhaf_1134.

The pathway described above: Carbon fixation in photosynthetic organisms - Desulfitobacterium hafniense DCB-2
KEGG pathway dhd00710
Class: Metabolism > Energy metabolism
